Organism: Sanguibacter keddieii DSM 10542, genome GCF_000024925.1 (Actinomycetota); 14 of 15 orthologous groups of one pathway present.

- NuoB, NADH:ubiquinone oxidoreductase 20 kD subunit (chain B) or related Fe-S oxidoreductase (COG0377; EC 7.1.1.2): SKED_RS03605 (WP_012865764.1, 183 aa)
- NuoD, NADH:ubiquinone oxidoreductase 49 kD subunit (chain D) (COG0649; EC 7.1.1.2): SKED_RS03615 (WP_012865766.1, 450 aa)
- NuoK, NADH:ubiquinone oxidoreductase subunit 11 or 4L (chain K) (COG0713; EC 7.1.1.2): SKED_RS03650 (WP_012865773.1, 99 aa)
- NuoA, NADH:ubiquinone oxidoreductase subunit 3 (chain A) (COG0838; EC 7.1.1.2): SKED_RS03600 (WP_012865763.1, 120 aa)
- NuoJ, NADH:ubiquinone oxidoreductase subunit 6 (chain J) (COG0839; EC 7.1.1.2): SKED_RS03645 (WP_245534632.1, 274 aa)
- NuoC, NADH:ubiquinone oxidoreductase 27 kD subunit (chain C) (COG0852; EC 7.1.1.2): SKED_RS03610 (WP_012865765.1, 253 aa)
- NuoH, NADH:ubiquinone oxidoreductase subunit 1 (chain H) (COG1005; EC 7.1.1.2): SKED_RS03635 (WP_012865770.1, 447 aa)
- NuoN, NADH:ubiquinone oxidoreductase subunit 2 (chain N) (COG1007; EC 7.1.1.2): SKED_RS03665 (WP_012865776.1, 601 aa)
- NuoM, NADH:ubiquinone oxidoreductase subunit 4 (chain M) (COG1008; EC 7.1.1.2): SKED_RS03660 (WP_012865775.1, 567 aa)
- NuoL, Membrane H+-translocase/NADH:ubiquinone oxidoreductase subunit 5 (chain L)/Multisubunit Na+/H+ antiporter, MnhA subunit (COG1009; EC 7.1.1.2): SKED_RS03655 (WP_042438535.1, 637 aa), SKED_RS13210 (WP_012867666.1, 964 aa), SKED_RS17420 (WP_081448033.1, 1050 aa)
- NuoG, NADH dehydrogenase/NADH:ubiquinone oxidoreductase 75 kD subunit (chain G) (COG1034; EC 7.1.1.2): SKED_RS03630 (WP_012865769.1, 879 aa)
- NuoI, Formate hydrogenlyase subunit 6/NADH:ubiquinone oxidoreductase 23 kD subunit (chain I) (COG1143; EC 7.1.1.2): SKED_RS03640 (WP_012865771.1, 252 aa)
- NuoF, NADH:ubiquinone oxidoreductase, NADH-binding 51 kD subunit (chain F) (COG1894; EC 7.1.1.2): SKED_RS03625 (WP_012865768.1, 449 aa)
- NuoE, NADH:ubiquinone oxidoreductase 24 kD subunit (chain E) (COG1905; EC 7.1.1.2): SKED_RS03620 (WP_012865767.1, 319 aa)
Not found in this genome: NDUFA12 (COG3761)

Pathway or system: NADH dehydrogenase.
